A KEGG organism pathway
Organism: Paenibacillus hunanensis (Prokaryotes > Bacteria > Bacilli > Paenibacillus)
The steps and any description are KEGG's general ones. This genome's genes are matched to them by orthology.

## Reactions
L-Tyrosine <=> 3-(4-Hydroxyphenyl)pyruvate. L-Tyrosine + 2-Oxoglutarate <=> 3-(4-Hydroxyphenyl)pyruvate + L-Glutamate (R00734, EC 2.6.1.9). Catalysed by histidinol-phosphate aminotransferase: hisC (SK066_09400).
Prephenate => 3-(4-Hydroxyphenyl)pyruvate. Prephenate + NAD+ <=> 3-(4-Hydroxyphenyl)pyruvate + CO2 + NADH + H+ (R01728, EC 1.3.1.12). Catalysed by prephenate dehydrogenase: SK066_09410.

Name of this pathway: Novobiocin biosynthesis - Paenibacillus hunanensis
KEGG pathway phk00401
Class: Metabolism > Biosynthesis of other secondary metabolites
